Pathway: Propanoate metabolism - Candidatus Planktophila lacus
KEGG pathway plan00640
Organism: Candidatus Planktophila lacus (Prokaryotes > Bacteria > Actinomycetota > Planktophila)
Derived from the reference map by orthology, which does not show that the pathway is active here.
Class: Metabolism > Carbohydrate metabolism

[Reactions]
* 3-Oxopropanoate => Acetyl-CoA. 3-Oxopropanoate + CoA + NAD+ <=> Acetyl-CoA + CO2 + NADH + H+ (R00705, EC 1.2.1.18, 1.2.1.27). Catalysed by malonate-semialdehyde dehydrogenase (acetylating) / methylmalonate-semialdehyde dehydrogenase: A1s21148_02360.
* 3-Oxopropanoate => Acetyl-CoA. 3-Oxopropanoate + CoA + NADP+ <=> Acetyl-CoA + CO2 + NADPH + H+ (R00706, EC 1.2.1.18). Catalysed by malonate-semialdehyde dehydrogenase (acetylating) / methylmalonate-semialdehyde dehydrogenase: A1s21148_02360.
* Propanoyl-CoA => (S)-Methylmalonyl-CoA. ATP + Propanoyl-CoA + HCO3- <=> ADP + Orthophosphate + (S)-Methylmalonyl-CoA (R01859, EC 6.4.1.3). Catalysed by acetyl-CoA/propionyl-CoA/long-chain acyl-CoA carboxylase, biotin carboxylase, biotin carboxyl carrier protein: A1s21148_05610; acetyl-CoA/propionyl-CoA carboxylase carboxyl transferase subunit: A1s21148_02120; propionyl-CoA/long-chain acyl-CoA carboxylase carboxyl transferase subunit: A1s21148_05595.
* 2-Methylcitrate => (Z)-But-2-ene-1,2,3-tricarboxylate. 2-Methylcitrate <=> (Z)-But-2-ene-1,2,3-tricarboxylate + H2O (R04424, EC 4.2.1.79). Catalysed by 2-methylcitrate dehydratase: A1s21148_02560.
* (2S,3R)-3-Hydroxybutane-1,2,3-tricarboxylate <=> Succinate. (2S,3R)-3-Hydroxybutane-1,2,3-tricarboxylate <=> Pyruvate + Succinate (R00409, EC 4.1.3.30). Catalysed by methylisocitrate lyase: A1s21148_02555.
* Propanoyl-CoA <=> Propionyladenylate. Propionyladenylate + CoA <=> AMP + Propanoyl-CoA (R00926, EC 6.2.1.1). Catalysed by acetyl-CoA synthetase: A1s21148_06855.
* Propionyladenylate <=> Propanoate. ATP + Propanoate <=> Diphosphate + Propionyladenylate (R01354, EC 6.2.1.1). Catalysed by acetyl-CoA synthetase: A1s21148_06855.
* Enzyme N6-(dihydrolipoyl)lysine => Enzyme N6-(lipoyl)lysine. Enzyme N6-(dihydrolipoyl)lysine + NAD+ <=> Enzyme N6-(lipoyl)lysine + NADH + H+ (R07618, EC 1.8.1.4). Catalysed by dihydrolipoyl dehydrogenase: A1s21148_04120.
* beta-Alanine <=> 3-Oxopropanoate. beta-Alanine + 2-Oxoglutarate <=> 3-Oxopropanoate + L-Glutamate (R00908, EC 2.6.1.19). Catalysed by 4-aminobutyrate aminotransferase / (S)-3-amino-2-methylpropionate transaminase / 5-aminovalerate transaminase: A1s21148_01765.
* Acetyl-CoA => Malonyl-CoA. ATP + Acetyl-CoA + HCO3- <=> ADP + Orthophosphate + Malonyl-CoA (R00742, EC 6.4.1.2). Catalysed by acetyl-CoA/propionyl-CoA/long-chain acyl-CoA carboxylase, biotin carboxylase, biotin carboxyl carrier protein: A1s21148_05610; acetyl-CoA/propionyl-CoA carboxylase carboxyl transferase subunit: A1s21148_02120.
* (S)-Methylmalonate semialdehyde => Propanoyl-CoA. (S)-Methylmalonate semialdehyde + CoA + NAD+ <=> Propanoyl-CoA + CO2 + NADH + H+ (R00935, EC 1.2.1.27). Catalysed by malonate-semialdehyde dehydrogenase (acetylating) / methylmalonate-semialdehyde dehydrogenase: A1s21148_02360.
* Succinate <=> Succinyl-CoA. ATP + Succinate + CoA <=> ADP + Orthophosphate + Succinyl-CoA (R00405, EC 6.2.1.5). Catalysed by succinyl-CoA synthetase alpha subunit: A1s21148_05740; succinyl-CoA synthetase beta subunit: A1s21148_05745.
